Organism: Solimonas K1W22B-7, genome GCF_003428335.1 (Gammaproteobacteria); 33 of 33 orthologous groups of one pathway present.

- RplA, Ribosomal protein L1 (COG0081): D0B54_RS20045 (WP_117293506.1, 231 aa)
- RplB, Ribosomal protein L2 (COG0090): D0B54_RS19980 (WP_117293485.1, 277 aa)
- RplC, Ribosomal protein L3 (COG0087): D0B54_RS19995 (WP_117293491.1, 212 aa)
- RplD, Ribosomal protein L4 (COG0088): D0B54_RS19990 (WP_117293489.1, 201 aa)
- RplE, Ribosomal protein L5 (COG0094): D0B54_RS19935 (WP_117293469.1, 179 aa)
- RplF, Ribosomal protein L6P/L9E (COG0097): D0B54_RS19920 (WP_117293463.1, 176 aa)
- RplI, Ribosomal protein L9 (COG0359): D0B54_RS13680 (WP_117291856.1, 156 aa)
- RplJ, Ribosomal protein L10 (COG0244): D0B54_RS20040 (WP_117293505.1, 175 aa)
- RplK, Ribosomal protein L11 (COG0080): D0B54_RS20050 (WP_117293508.1, 143 aa)
- RplL, Ribosomal protein L7/L12 (COG0222): D0B54_RS20035 (WP_117293503.1, 125 aa)
- RplM, Ribosomal protein L13 (COG0102): D0B54_RS17195 (WP_117292490.1, 142 aa)
- RplN, Ribosomal protein L14 (COG0093): D0B54_RS19945 (WP_117293473.1, 121 aa)
- RplO, Ribosomal protein L15 (COG0200): D0B54_RS19900 (WP_117293457.1, 144 aa)
- RplP, Ribosomal protein L16/L10AE (COG0197): D0B54_RS19960 (WP_104229923.1, 137 aa)
- RplQ, Ribosomal protein L17 (COG0203): D0B54_RS19865 (WP_117293449.1, 132 aa)
- RplR, Ribosomal protein L18 (COG0256): D0B54_RS19915 (WP_117293461.1, 118 aa)
- RplS, Ribosomal protein L19 (COG0335): D0B54_RS13485 (WP_117291831.1, 117 aa)
- RplT, Ribosomal protein L20 (COG0292): D0B54_RS15645 (WP_117292211.1, 120 aa)
- RplU, Ribosomal protein L21 (COG0261): D0B54_RS09725 (WP_117291138.1, 104 aa)
- RplV, Ribosomal protein L22 (COG0091): D0B54_RS19970 (WP_117293481.1, 110 aa)
- RplW, Ribosomal protein L23 (COG0089): D0B54_RS19985 (WP_117293487.1, 101 aa)
- RplX, Ribosomal protein L24 (COG0198): D0B54_RS19940 (WP_117293471.1, 104 aa)
- RplY, Ribosomal protein L25 (general stress protein Ctc) (COG1825): D0B54_RS07835 (WP_117290788.1, 242 aa)
- RpmA, Ribosomal protein L27 (COG0211): D0B54_RS09730 (WP_117291139.1, 85 aa)
- RpmB, Ribosomal protein L28 (COG0227): D0B54_RS21130 (WP_117293872.1, 78 aa)
- RpmC, Ribosomal protein L29 (COG0255): D0B54_RS19955 (WP_117293477.1, 67 aa)
- RpmD, Ribosomal protein L30/L7E (COG1841): D0B54_RS19905 (WP_117293459.1, 61 aa)
- RpmE, Ribosomal protein L31 (COG0254): D0B54_RS00690 (WP_117288288.1, 81 aa)
- RpmF, Ribosomal protein L32 (COG0333): D0B54_RS10745 (WP_117291325.1, 68 aa)
- RpmG, Ribosomal protein L33 (COG0267): D0B54_RS21125 (WP_117293870.1, 56 aa)
- RpmH, Ribosomal protein L34 (COG0230): D0B54_RS24035 (WP_117294916.1, 46 aa)
- RpmI, Ribosomal protein L35 (COG0291): D0B54_RS15640 (WP_117292210.1, 65 aa)
- RpmJ, Ribosomal protein L36 (COG0257): D0B54_RS19890 (WP_020651319.1, 37 aa)

Pathway or system: Ribosome 50S subunit.
